A KEGG organism pathway
Organism: Agrobacterium leguminum (Prokaryotes > Bacteria > Alphaproteobacteria > Agrobacterium)
The steps and any description are KEGG's general ones. This genome's genes are matched to them by orthology.

## Reactions
  L-Asparagine => L-Aspartate. L-Asparagine + H2O <=> L-Aspartate + Ammonia (R00485, EC 3.5.1.1). Catalysed by L-asparaginase: CFBP4996_28415, CFBP4996_18880; L-asparaginase / beta-aspartyl-peptidase: CFBP4996_16395.
  3-Cyano-L-alanine => gamma-Glutamyl-beta-cyanoalanine. 3-Cyano-L-alanine + L-Glutamate <=> gamma-Glutamyl-beta-cyanoalanine + H2O (R03970, EC 2.3.2.2). Catalysed by gamma-glutamyltranspeptidase / glutathione hydrolase: CFBP4996_24905, ggt (CFBP4996_20770).
  3-Aminopropiononitrile => gamma-Glutamyl-beta-aminopropiononitrile. 3-Aminopropiononitrile + L-Glutamate <=> gamma-Glutamyl-beta-aminopropiononitrile + H2O (R03971, EC 2.3.2.2). Catalysed by gamma-glutamyltranspeptidase / glutathione hydrolase: CFBP4996_24905, ggt.
  Dhurrin => (S)-4-Hydroxymandelonitrile. Dhurrin + H2O <=> (S)-4-Hydroxymandelonitrile + beta-D-Glucose (R10035, EC 3.2.1.21). Catalysed by beta-glucosidase: CFBP4996_23760.
  Glycine <=> L-Serine. 5,10-Methylenetetrahydrofolate + Glycine + H2O <=> Tetrahydrofolate + L-Serine (R00945, EC 2.1.2.1). Catalysed by glycine hydroxymethyltransferase: CFBP4996_04220, CFBP4996_22765.
  Prunasin => Mandelonitrile. Prunasin + H2O <=> Mandelonitrile + D-Glucose (R02558, EC 3.2.1.21). Catalysed by beta-glucosidase: CFBP4996_23760.
  Amygdalin => Prunasin. Prunasin + D-Glucose <=> Amygdalin + H2O (R02985, EC 3.2.1.21). Catalysed by beta-glucosidase: CFBP4996_23760.
  Lotaustralin => (2R)-2-Hydroxy-2-methylbutanenitrile. Lotaustralin + H2O <=> (2R)-2-Hydroxy-2-methylbutanenitrile + beta-D-Glucose (R10039, EC 3.2.1.21). Catalysed by beta-glucosidase: CFBP4996_23760.
  Linamarin => Acetone cyanohydrin. Linamarin + H2O <=> Acetone cyanohydrin + beta-D-Glucose (R10040, EC 3.2.1.21). Catalysed by beta-glucosidase: CFBP4996_23760.

The pathway described above: Cyanoamino acid metabolism - Agrobacterium leguminum
KEGG pathway aleg00460
Class: Metabolism > Metabolism of other amino acids
